A KEGG organism pathway
Organism: Pseudomonas solani Sm006 (Prokaryotes > Bacteria > other Gammaproteobacteria > Pseudomonas)
Projected from a reference pathway through KEGG orthologs, so not all of it need apply to this organism.

[Reactions]
Formaldehyde => Formate. Formaldehyde + NAD+ + H2O <=> Formate + NADH + H+ (R00604, EC 1.2.1.46). Catalysed by glutathione-independent formaldehyde dehydrogenase: PSm6_25440.
2-Chloroethanol => Chloroacetaldehyde. 2-Chloroethanol + 2 Ferricytochrome c <=> Chloroacetaldehyde + 2 Ferrocytochrome c + 2 H+ (R05285, EC 1.1.2.8). Catalysed by alcohol dehydrogenase (cytochrome c): PSm6_02910, exaA (PSm6_02970).
trans-3-Chloro-2-propene-1-ol => trans-3-Chloroallyl aldehyde. trans-3-Chloro-2-propene-1-ol + NAD+ <=> trans-3-Chloroallyl aldehyde + NADH + H+ (R05233, EC 1.1.1.1). Catalysed by S-(hydroxymethyl)glutathione dehydrogenase / alcohol dehydrogenase: adhC (PSm6_07230); alcohol dehydrogenase, propanol-preferring: adhA (PSm6_19230).
cis-3-Chloro-2-propene-1-ol => cis-3-Chloroallyl aldehyde. cis-3-Chloro-2-propene-1-ol + NAD+ <=> cis-3-Chloroallyl aldehyde + NADH + H+ (R05234, EC 1.1.1.1). Catalysed by S-(hydroxymethyl)glutathione dehydrogenase / alcohol dehydrogenase: adhC; alcohol dehydrogenase, propanol-preferring: adhA.

[Compounds on the reference map, across all species]
CO2; Acetyl-CoA; Glyoxylate; Formate; Formaldehyde; Acetaldehyde; Glycolate; Oxalate; 3-Oxopropanoate; CO; Ethylene glycol; Acetylene; Dichloromethane; Ethylene; Ethylene oxide; trans-1,3-Dichloropropene; cis-1,3-Dichloropropene; trans-3-Chloro-2-propene-1-ol; cis-3-Chloro-2-propene-1-ol; trans-3-Chloroallyl aldehyde; trans-3-Chloroacrylic acid; cis-3-Chloroacrylic acid; 1,2-Dichloroethane; 2-Chloroethanol; Chloroacetaldehyde; Chloroacetic acid; Tetrachloroethene; Trichloroethene; trans-1,2-Dichloroethene; cis-1,2-Dichloroethene; Vinyl chloride; Trichloroethanol; TCE epoxide; Dichloroacetate; Trichloroacetate; Chloral; cis-3-Chloroallyl aldehyde; 1,1,1-Trichloroethane; 1,1-Dichloroethane; Chloroethane; Chloroethylene oxide; 2-Hydroxyethyl-CoM; 2-Chloro-2-hydroxyethyl-CoM

The pathway described above: Chloroalkane and chloroalkene degradation - Pseudomonas solani Sm006
KEGG pathway psoa00625
Class: Metabolism > Xenobiotics biodegradation and metabolism

[Related pathways]
Pyruvate metabolism; Glyoxylate and dicarboxylate metabolism; Methane metabolism
